Organism: Helianthus annuus
Source: MapMan bin assignment (PLAZA 5.0)

Genes assigned to this bin (1):
- HanXRQChr00c0702g0576831

MapMan bin: Enzyme classification > EC_6 ligases > EC_6.4 ligase forming carbon-carbon bond
Identifier: 50.6.4
Parent bin: Enzyme classification > EC_6 ligases
